ecModel_batch (Yeast-Species-GEMs, ec_Lachancea_thermotolerans_GEM): MAPK signaling pathway - yeast
Organism: Lachancea thermotolerans
32 reactions and 12 genes.

reaction | equation | compartment | EC | gene rule | PMID
r_0688: L-lactaldehyde:NADP+ 1-oxidoreductase | H+ + methylglyoxal + NADPH → (S)-lactaldehyde + NADP(+) | cytoplasm | 1.1.1.-, 1.1.1.21, 1.1.1.265, 1.1.1.283 | GRE3 or GRE2 | -
r_2820: phosphatidylinositol 4-kinase (1-16:0, 2-16:1), cell envelope | ATP + 1-phosphatidyl-1D-myo-inositol (1-16:0, 2-16:1) → H+ + ADP + 1-phosphatidyl-1D-myo-inositol 4-phosphate (1-16:0, 2-16:1) | cell envelope | 2.7.1.67 | LSB6 or STT4 | -
r_2868: PI 4-P 5-kinase (1-16:0, 2-16:1), cell envelope | ATP + 1-phosphatidyl-1D-myo-inositol 4-phosphate (1-16:0, 2-16:1) → H+ + ADP + 1-phosphatidyl-1D-myo-inositol 4,5-bisphosphate (1-16:0, 2-16:1) | cell envelope | 2.7.1.68 | MSS4 | -
r_2821: phosphatidylinositol 4-kinase (1-16:1, 2-16:1), cell envelope | ATP + 1-phosphatidyl-1D-myo-inositol (1-16:1, 2-16:1) → H+ + ADP + 1-phosphatidyl-1D-myo-inositol 4-phosphate (1-16:1, 2-16:1) | cell envelope | 2.7.1.67 | LSB6 or STT4 | -
r_2869: PI 4-P 5-kinase (1-16:1, 2-16:1), cell envelope | ATP + 1-phosphatidyl-1D-myo-inositol 4-phosphate (1-16:1, 2-16:1) → H+ + ADP + 1-phosphatidyl-1D-myo-inositol 4,5-bisphosphate (1-16:1, 2-16:1) | cell envelope | 2.7.1.68 | MSS4 | -
r_2822: phosphatidylinositol 4-kinase (1-18:0, 2-16:1), cell envelope | ATP + 1-phosphatidyl-1D-myo-inositol (1-18:0, 2-16:1) → H+ + ADP + 1-phosphatidyl-1D-myo-inositol 4-phosphate (1-18:0, 2-16:1) | cell envelope | 2.7.1.67 | LSB6 or STT4 | -
r_2870: PI 4-P 5-kinase (1-18:0, 2-16:1), cell envelope | ATP + 1-phosphatidyl-1D-myo-inositol 4-phosphate (1-18:0, 2-16:1) → H+ + ADP + 1-phosphatidyl-1D-myo-inositol 4,5-bisphosphate (1-18:0, 2-16:1) | cell envelope | 2.7.1.68 | MSS4 | -
r_2823: phosphatidylinositol 4-kinase (1-18:1, 2-16:1), cell envelope | ATP + 1-phosphatidyl-1D-myo-inositol (1-18:1, 2-16:1) → H+ + ADP + 1-phosphatidyl-1D-myo-inositol 4-phosphate (1-18:1, 2-16:1) | cell envelope | 2.7.1.67 | LSB6 or STT4 | -
r_2871: PI 4-P 5-kinase (1-18:1, 2-16:1), cell envelope | ATP + 1-phosphatidyl-1D-myo-inositol 4-phosphate (1-18:1, 2-16:1) → H+ + ADP + 1-phosphatidyl-1D-myo-inositol 4,5-bisphosphate (1-18:1, 2-16:1) | cell envelope | 2.7.1.68 | MSS4 | -
r_2824: phosphatidylinositol 4-kinase (1-16:0, 2-18:1), cell envelope | ATP + 1-phosphatidyl-1D-myo-inositol (1-16:0, 2-18:1) → H+ + ADP + 1-phosphatidyl-1D-myo-inositol 4-phosphate (1-16:0, 2-18:1) | cell envelope | 2.7.1.67 | LSB6 or STT4 | -
r_2872: PI 4-P 5-kinase (1-16:0, 2-18:1), cell envelope | ATP + 1-phosphatidyl-1D-myo-inositol 4-phosphate (1-16:0, 2-18:1) → H+ + ADP + 1-phosphatidyl-1D-myo-inositol 4,5-bisphosphate (1-16:0, 2-18:1) | cell envelope | 2.7.1.68 | MSS4 | -
r_2825: phosphatidylinositol 4-kinase (1-16:1, 2-18:1), cell envelope | ATP + 1-phosphatidyl-1D-myo-inositol (1-16:1, 2-18:1) → H+ + ADP + 1-phosphatidyl-1D-myo-inositol 4-phosphate (1-16:1, 2-18:1) | cell envelope | 2.7.1.67 | LSB6 or STT4 | -
r_2873: PI 4-P 5-kinase (1-16:1, 2-18:1), cell envelope | ATP + 1-phosphatidyl-1D-myo-inositol 4-phosphate (1-16:1, 2-18:1) → H+ + ADP + 1-phosphatidyl-1D-myo-inositol 4,5-bisphosphate (1-16:1, 2-18:1) | cell envelope | 2.7.1.68 | MSS4 | -
r_2826: phosphatidylinositol 4-kinase (1-18:0, 2-18:1), cell envelope | ATP + 1-phosphatidyl-1D-myo-inositol (1-18:0, 2-18:1) → H+ + ADP + 1-phosphatidyl-1D-myo-inositol 4-phosphate (1-18:0, 2-18:1) | cell envelope | 2.7.1.67 | LSB6 or STT4 | -
r_2874: PI 4-P 5-kinase (1-18:0, 2-18:1), cell envelope | ATP + 1-phosphatidyl-1D-myo-inositol 4-phosphate (1-18:0, 2-18:1) → H+ + ADP + 1-phosphatidyl-1D-myo-inositol 4,5-bisphosphate (1-18:0, 2-18:1) | cell envelope | 2.7.1.68 | MSS4 | -
r_2827: phosphatidylinositol 4-kinase (1-18:1, 2-18:1), cell envelope | ATP + 1-phosphatidyl-1D-myo-inositol (1-18:1, 2-18:1) → H+ + ADP + 1-phosphatidyl-1D-myo-inositol 4-phosphate (1-18:1, 2-18:1) | cell envelope | 2.7.1.67 | LSB6 or STT4 | -
r_2875: PI 4-P 5-kinase (1-18:1, 2-18:1), cell envelope | ATP + 1-phosphatidyl-1D-myo-inositol 4-phosphate (1-18:1, 2-18:1) → H+ + ADP + 1-phosphatidyl-1D-myo-inositol 4,5-bisphosphate (1-18:1, 2-18:1) | cell envelope | 2.7.1.68 | MSS4 | -
r_2860: PI 4-P 5-kinase (1-16:0, 2-16:1), nucleus | ATP + 1-phosphatidyl-1D-myo-inositol 4-phosphate (1-16:0, 2-16:1) → ADP + H+ + 1-phosphatidyl-1D-myo-inositol 4,5-bisphosphate (1-16:0, 2-16:1) | nucleus | 2.7.1.68 | MSS4 | -
r_2861: PI 4-P 5-kinase (1-16:1, 2-16:1), nucleus | ATP + 1-phosphatidyl-1D-myo-inositol 4-phosphate (1-16:1, 2-16:1) → ADP + H+ + 1-phosphatidyl-1D-myo-inositol 4,5-bisphosphate (1-16:1, 2-16:1) | nucleus | 2.7.1.68 | MSS4 | -
r_2862: PI 4-P 5-kinase (1-18:0, 2-16:1), nucleus | ATP + 1-phosphatidyl-1D-myo-inositol 4-phosphate (1-18:0, 2-16:1) → ADP + H+ + 1-phosphatidyl-1D-myo-inositol 4,5-bisphosphate (1-18:0, 2-16:1) | nucleus | 2.7.1.68 | MSS4 | -
r_2863: PI 4-P 5-kinase (1-18:1, 2-16:1), nucleus | ATP + 1-phosphatidyl-1D-myo-inositol 4-phosphate (1-18:1, 2-16:1) → ADP + H+ + 1-phosphatidyl-1D-myo-inositol 4,5-bisphosphate (1-18:1, 2-16:1) | nucleus | 2.7.1.68 | MSS4 | -
r_2864: PI 4-P 5-kinase (1-16:0, 2-18:1), nucleus | ATP + 1-phosphatidyl-1D-myo-inositol 4-phosphate (1-16:0, 2-18:1) → ADP + H+ + 1-phosphatidyl-1D-myo-inositol 4,5-bisphosphate (1-16:0, 2-18:1) | nucleus | 2.7.1.68 | MSS4 | -
r_2865: PI 4-P 5-kinase (1-16:1, 2-18:1), nucleus | ATP + 1-phosphatidyl-1D-myo-inositol 4-phosphate (1-16:1, 2-18:1) → ADP + H+ + 1-phosphatidyl-1D-myo-inositol 4,5-bisphosphate (1-16:1, 2-18:1) | nucleus | 2.7.1.68 | MSS4 | -
r_2866: PI 4-P 5-kinase (1-18:0, 2-18:1), nucleus | ATP + 1-phosphatidyl-1D-myo-inositol 4-phosphate (1-18:0, 2-18:1) → ADP + H+ + 1-phosphatidyl-1D-myo-inositol 4,5-bisphosphate (1-18:0, 2-18:1) | nucleus | 2.7.1.68 | MSS4 | -
r_2867: PI 4-P 5-kinase (1-18:1, 2-18:1), nucleus | ATP + 1-phosphatidyl-1D-myo-inositol 4-phosphate (1-18:1, 2-18:1) → ADP + H+ + 1-phosphatidyl-1D-myo-inositol 4,5-bisphosphate (1-18:1, 2-18:1) | nucleus | 2.7.1.68 | MSS4 | -
arm_r_0005: 1,3-beta-glucan synthase (arm) | UDP-D-glucose → pmet_r_0005 | cytoplasm | - | GSC2 or FKS3 or (FKS1 and ELO2) | -
r_0005No1: 1,3-beta-glucan synthase (No1) | pmet_r_0005 [cytoplasm] + 2.0129e-05 prot_C5DNK3 [cytoplasm] → (1->3)-beta-D-glucan [cell envelope] + H+ [cytoplasm] + UDP [cytoplasm] | several | - | GSC2 | -
r_0005No2: 1,3-beta-glucan synthase (No2) | pmet_r_0005 [cytoplasm] + 2.0129e-05 prot_C5DKD4 [cytoplasm] → (1->3)-beta-D-glucan [cell envelope] + H+ [cytoplasm] + UDP [cytoplasm] | several | - | ELO2 | -
r_0255No1: catalase (No1) | 2 hydrogen peroxide + 3.268e-10 prot_C5DLD8 → 2 H2O + oxygen | cytoplasm | - | CTT1 | -
r_0256No1: catalase (No1) | 2 hydrogen peroxide [peroxisome] + 1.2346e-07 prot_C5DID4 [cytoplasm] → 2 H2O [peroxisome] + oxygen [peroxisome] | several | - | CTA1 | -
r_0491No1: glycerol-3-phosphate dehydrogenase (NAD) (No1) | dihydroxyacetone phosphate + H+ + NADH + 7.1225e-07 prot_C5DKQ4 → glycerol 3-phosphate + NAD | cytoplasm | - | GPD2 | -
r_0492No1: glycerol-3-phosphate dehydrogenase (NAD) (No1) | dihydroxyacetone phosphate [mitochondrion] + H+ [mitochondrion] + NADH [mitochondrion] + 7.1225e-07 prot_C5DKQ4 [cytoplasm] → glycerol 3-phosphate [mitochondrion] + NAD [mitochondrion] | several | - | GPD2 | -